A KEGG organism pathway
Organism: Echinops telfairi (small Madagascar hedgehog) (Eukaryotes > Animals > Mammals > other Eutheria)
The steps and any description are KEGG's general ones. This genome's genes are matched to them by orthology.

[Reaction sequence 1]
1. L-Tryptophan => L-Formylkynurenine. L-Tryptophan + Oxygen <=> L-Formylkynurenine (R00678, EC 1.13.11.11, 1.13.11.52). Catalysed by tryptophan 2,3-dioxygenase: TDO2 (101647007); indoleamine 2,3-dioxygenase: 101651677, 101651988, IDO2 (101652302).
2. L-Formylkynurenine => L-Kynurenine. L-Formylkynurenine + H2O <=> Formate + L-Kynurenine (R01959, EC 3.5.1.9). Catalysed by arylformamidase: AFMID (101653794).
3. L-Kynurenine => 3-Hydroxy-L-kynurenine. L-Kynurenine + Oxygen + NADPH + H+ <=> 3-Hydroxy-L-kynurenine + NADP+ + H2O (R01960, EC 1.14.13.9). Catalysed by kynurenine 3-monooxygenase: KMO (101653383).
4. 3-Hydroxy-L-kynurenine => 3-Hydroxyanthranilate. 3-Hydroxy-L-kynurenine + H2O <=> 3-Hydroxyanthranilate + L-Alanine (R02668, EC 3.7.1.3). Catalysed by kynureninase: KYNU (101643494).
5. 3-Hydroxyanthranilate => 2-Amino-3-carboxymuconate semialdehyde. 3-Hydroxyanthranilate + Oxygen <=> 2-Amino-3-carboxymuconate semialdehyde (R02665, EC 1.13.11.6). Catalysed by 3-hydroxyanthranilate 3,4-dioxygenase: HAAO (101650409).
6. 2-Amino-3-carboxymuconate semialdehyde => 2-Aminomuconate semialdehyde. 2-Amino-3-carboxymuconate semialdehyde <=> 2-Aminomuconate semialdehyde + CO2 (R04323, EC 4.1.1.45). Catalysed by aminocarboxymuconate-semialdehyde decarboxylase: ACMSD (101659655).
7. 2-Aminomuconate semialdehyde => 2-Aminomuconate. 2-Aminomuconate semialdehyde + NAD+ + H2O <=> 2-Aminomuconate + H+ + NADH (R03889, EC 1.2.1.32). Catalysed by aminomuconate-semialdehyde dehydrogenase: ALDH8A1 (101653447).

[Reaction sequence 2 (genes listed for only part of it)]
1. L-Tryptophan => 5-Hydroxy-L-tryptophan. Tetrahydrobiopterin + L-Tryptophan + Oxygen <=> 5-Hydroxy-L-tryptophan + Dihydrobiopterin + H2O (R01814, EC 1.14.16.4). Catalysed by tryptophan 5-monooxygenase: TPH2 (101652906), TPH1 (101664474).
2. 5-Hydroxy-L-tryptophan => Serotonin. 5-Hydroxy-L-tryptophan <=> Serotonin + CO2 (R02701, EC 4.1.1.28). Catalysed by aromatic-L-amino-acid/L-tryptophan decarboxylase: DDC (101661104).
3. Serotonin => N-Acetylserotonin. Acetyl-CoA + Serotonin <=> CoA + N-Acetylserotonin (R02911, EC 2.3.1.87). Catalysed by arylalkylamine N-acetyltransferase: AANAT (101656083).
4. N-Acetylserotonin => Melatonin. Reaction R03130. No gene is listed for this step.

[Further reactions]
  L-Tryptophan => Tryptamine. L-Tryptophan <=> Tryptamine + CO2 (R00685, EC 4.1.1.105, 4.1.1.28). Catalysed by aromatic-L-amino-acid/L-tryptophan decarboxylase: DDC.
  3-Hydroxyanthranilate => Cinnavalininate. 2 3-Hydroxyanthranilate + 4 Oxygen <=> Cinnavalininate + 2 Superoxide + 2 Hydrogen peroxide + 2 H+ (R02670, EC 1.11.1.6). Catalysed by catalase: CAT (101653165).
  Indole-3-acetaldehyde => Indole-3-acetate. Indole-3-acetaldehyde + NAD+ + H2O <=> Indole-3-acetate + NADH + H+ (R02678, EC 1.2.1.3). Catalysed by aldehyde dehydrogenase (NAD+): ALDH16A1 (101655463), ALDH1B1 (101655579), ALDH2 (101657123), ALDH3A2 (101658251); aldehyde dehydrogenase family 9 member A1: ALDH9A1 (101660372); aldehyde dehydrogenase family 7 member A1: ALDH7A1 (101650276).
  L-Tryptophan => Indolepyruvate. L-Tryptophan + H2O + Oxygen <=> Indolepyruvate + Ammonia + Hydrogen peroxide (R00677, EC 1.4.3.2). Catalysed by L-amino-acid oxidase: 101660188, 101663616, IL4I1 (123522011).
  L-Formylkynurenine => Formylanthranilate. L-Formylkynurenine + H2O <=> Formylanthranilate + L-Alanine (R03936, EC 3.7.1.3). Catalysed by kynureninase: KYNU.
  Formylanthranilate => Anthranilate. Formylanthranilate + H2O <=> Formate + Anthranilate (R00988, EC 3.5.1.9). Catalysed by arylformamidase: AFMID.
  L-Kynurenine => Anthranilate. L-Kynurenine + H2O <=> Anthranilate + L-Alanine (R00987, EC 3.7.1.3). Catalysed by kynureninase: KYNU.
  L-Kynurenine => 4-(2-Aminophenyl)-2,4-dioxobutanoate. L-Kynurenine + 2-Oxoglutarate <=> 4-(2-Aminophenyl)-2,4-dioxobutanoate + L-Glutamate (R01956, EC 2.6.1.7). Catalysed by kynurenine---oxoglutarate transaminase / cysteine-S-conjugate beta-lyase / glutamine---phenylpyruvate transaminase: KYAT1 (101638721), KYAT3 (101663049); kynurenine/2-aminoadipate aminotransferase: AADAT (101646612).
  3-Hydroxy-L-kynurenine => 4-(2-Amino-3-hydroxyphenyl)-2,4-dioxobutanoate. 3-Hydroxy-L-kynurenine + 2-Oxoglutarate <=> 4-(2-Amino-3-hydroxyphenyl)-2,4-dioxobutanoate + L-Glutamate (R04171, EC 2.6.1.7). Catalysed by kynurenine---oxoglutarate transaminase / cysteine-S-conjugate beta-lyase / glutamine---phenylpyruvate transaminase: KYAT1, KYAT3; kynurenine/2-aminoadipate aminotransferase: AADAT.
  3-Hydroxykynurenamine => 4,8-Dihydroxyquinoline. 3-Hydroxykynurenamine + Oxygen <=> 4,8-Dihydroxyquinoline + Ammonia + Hydrogen peroxide (R04907, EC 1.4.3.4). Catalysed by monoamine oxidase: MAOB (101652656), MAOA (101652973).
  2-Oxoadipate => Glutaryl-CoA. 2-Oxoadipate + CoA + NAD+ <=> Glutaryl-CoA + CO2 + NADH + H+ (R01933, EC 1.2.1.-). Catalysed by dihydrolipoyl dehydrogenase: DLD (101646982); 2-oxoglutarate dehydrogenase E2 component (dihydrolipoamide succinyltransferase): DLST (101640012), 101649035; 2-oxoadipate dehydrogenase E1 component: DHTKD1 (101656724).
  Glutaryl-CoA => Crotonoyl-CoA. Glutaryl-CoA + Electron-transferring flavoprotein <=> Crotonoyl-CoA + Reduced electron-transferring flavoprotein + CO2 (R02488, EC 1.3.8.6). Catalysed by glutaryl-CoA dehydrogenase: GCDH (101652151).
  Crotonoyl-CoA => (S)-3-Hydroxybutanoyl-CoA. (S)-3-Hydroxybutanoyl-CoA <=> Crotonoyl-CoA + H2O (R03026, EC 4.2.1.17). Catalysed by enoyl-CoA hydratase: ECHS1 (101650936); enoyl-CoA hydratase / 3-hydroxyacyl-CoA dehydrogenase / 3,2-trans-enoyl-CoA isomerase: EHHADH (101653713); enoyl-CoA hydratase / long-chain 3-hydroxyacyl-CoA dehydrogenase: HADHA (101649330).
  (S)-3-Hydroxybutanoyl-CoA => Acetoacetyl-CoA. (S)-3-Hydroxybutanoyl-CoA + NAD+ <=> Acetoacetyl-CoA + NADH + H+ (R01975, EC 1.1.1.35). Catalysed by 3-hydroxyacyl-CoA dehydrogenase: HADH (101641828); enoyl-CoA hydratase / 3-hydroxyacyl-CoA dehydrogenase / 3,2-trans-enoyl-CoA isomerase: EHHADH.
  Acetoacetyl-CoA => Acetyl-CoA. 2 Acetyl-CoA <=> CoA + Acetoacetyl-CoA (R00238, EC 2.3.1.9). Catalysed by acetyl-CoA C-acetyltransferase: ACAT1 (101649200), ACAT2 (101656465).
  5-Hydroxy-L-tryptophan => 5-Hydroxy-N-formylkynurenine. 5-Hydroxy-L-tryptophan + Oxygen <=> 5-Hydroxy-N-formylkynurenine (R02702, EC 1.13.11.52). Catalysed by indoleamine 2,3-dioxygenase: 101651677, 101651988, IDO2.
  5-Hydroxy-N-formylkynurenine => 5-Hydroxykynurenine. 5-Hydroxy-N-formylkynurenine + H2O <=> 5-Hydroxykynurenine + Formate (R04911, EC 3.5.1.9). Catalysed by arylformamidase: AFMID.
  5-Hydroxykynurenine => 5-Hydroxykynurenamine. 5-Hydroxykynurenamine + CO2 <=> 5-Hydroxykynurenine (R04909, EC 4.1.1.28). Catalysed by aromatic-L-amino-acid/L-tryptophan decarboxylase: DDC.
  5-Hydroxykynurenamine => 4,6-Dihydroxyquinoline. 5-Hydroxykynurenamine + H2O + Oxygen <=> 4,6-Dihydroxyquinoline + Ammonia + Hydrogen peroxide + H2O (R04908, EC 1.4.3.4). Catalysed by monoamine oxidase: MAOB, MAOA.
  Serotonin => 5-Hydroxyindoleacetaldehyde. Serotonin + H2O + Oxygen <=> 5-Hydroxyindoleacetaldehyde + Ammonia + Hydrogen peroxide (R02908, EC 1.4.3.4). Catalysed by monoamine oxidase: MAOB, MAOA.
  5-Hydroxyindoleacetaldehyde => 5-Hydroxyindoleacetate. 5-Hydroxyindoleacetaldehyde + NAD+ + H2O <=> 5-Hydroxyindoleacetate + H+ + NADH (R04903, EC 1.2.1.3). Catalysed by aldehyde dehydrogenase (NAD+): ALDH16A1, ALDH1B1, ALDH2, ALDH3A2; aldehyde dehydrogenase family 9 member A1: ALDH9A1; aldehyde dehydrogenase family 7 member A1: ALDH7A1.
  5-Hydroxyindoleacetaldehyde => 5-Hydroxyindoleacetate. 5-Hydroxyindoleacetaldehyde + Oxygen + H2O <=> 5-Hydroxyindoleacetate + Hydrogen peroxide (R04904, EC 1.2.3.1). Catalysed by aldehyde oxidase: 101661389, AOX1 (101662325), 101662647, 101662968.
  Serotonin => Formyl-5-hydroxykynurenamine. Serotonin + Oxygen <=> Formyl-5-hydroxykynurenamine (R02909, EC 1.13.11.52). Catalysed by indoleamine 2,3-dioxygenase: 101651677, 101651988, IDO2.
  Serotonin => N-Methylserotonin. S-Adenosyl-L-methionine + Serotonin <=> S-Adenosyl-L-homocysteine + N-Methylserotonin (R02910, EC 2.1.1.49). Catalysed by methyltransferase: INMT (101652383).
  Melatonin => Formyl-N-acetyl-5-methoxykynurenamine. Melatonin + Oxygen <=> Formyl-N-acetyl-5-methoxykynurenamine (R03628, EC 1.13.11.52). Catalysed by indoleamine 2,3-dioxygenase: 101651677, 101651988, IDO2.
  Melatonin => 6-Hydroxymelatonin. Melatonin + [Reduced NADPH---hemoprotein reductase] + Oxygen <=> 6-Hydroxymelatonin + [Oxidized NADPH---hemoprotein reductase] + H2O (R03629, EC 1.14.14.1). Catalysed by cytochrome P450 family 1 subfamily A1: 101661225; cytochrome P450 family 1 subfamily A2: 101661749; cytochrome P450 family 1 subfamily B1: 101642387.
  Tryptamine => Indole-3-acetaldehyde. Tryptamine + H2O + Oxygen <=> Indole-3-acetaldehyde + Ammonia + Hydrogen peroxide (R02173, EC 1.4.3.22, 1.4.3.4). Catalysed by monoamine oxidase: MAOB, MAOA; diamine oxidase: AOC1 (101644129).
  Tryptamine => N-Methyltryptamine. S-Adenosyl-L-methionine + Tryptamine <=> S-Adenosyl-L-homocysteine + N-Methyltryptamine (R02174, EC 2.1.1.49). Catalysed by methyltransferase: INMT.

The pathway described above: Tryptophan metabolism - Echinops telfairi (small Madagascar hedgehog)
KEGG pathway etf00380
Class: Metabolism > Amino acid metabolism

[Modules complete in this genome]
  Tryptophan metabolism, tryptophan => kynurenine => 2-aminomuconate (M00038)
  NAD biosynthesis, tryptophan => quinolinate => NAD (M00912)
